EIF5A hypusination in Sinocyclocheilus grahami

Class: Protein modification. Proteins placed by automatic annotation (unreviewed entries).

Member: deoxyhypusine monooxygenase (EC 1.14.99.29). Genes: LOC107585881 (A0A672LTW6), LOC107548993 (A0A672M4I2)
  [eIF5A protein]-deoxyhypusine + AH2 + O2 = [eIF5A protein]-hypusine + A + H2O [RHEA:14101]
